Pathway: Base excision repair - Ramlibacter tataouinensis
KEGG pathway rta03410
Organism: Ramlibacter tataouinensis (Prokaryotes > Bacteria > Betaproteobacteria > Ramlibacter)
The steps and any description are KEGG's general ones. This genome's genes are matched to them by orthology.
Class: Genetic Information Processing > Replication and repair

Base excision repair (BER) is the predominant DNA damage repair pathway for the processing of small base lesions, derived from oxidation and alkylation damages. BER is normally defined as DNA repair initiated by lesion-specific DNA glycosylases and completed by either of the two sub-pathways: short-patch BER where only one nucleotide is replaced and long-patch BER where 2-13 nucleotides are replaced. Each sub-pathway of BER relies on the formation of protein complexes that assemble at the site of the DNA lesion and facilitate repair in a coordinated fashion. This process of complex formation appears to provide an increase in specificity and efficiency to the BER pathway, thereby facilitating the maintenance of genome integrity by preventing the accumulation of highly toxic repair intermediates.

Genes
  nth (Rta_16580): Candidate endonuclease III [K10773; EC 3.2.2.-, 4.2.99.18]
  ung (Rta_35780): Candidate uracil DNA glycosylase [K03648; EC 3.2.2.27]
  mutY (Rta_33220): Candidate A/G-specific adenine glycosylase protein [K03575; EC 3.2.2.31]
  Rta_14860: Candidate 3-methyladenine DNA glycosylase [K03652; EC 3.2.2.21]
  mutM (Rta_33240): Candidate formamidopyrimidine-DNA glycosylase [K10563; EC 3.2.2.23, 4.2.99.18]
  Rta_10440: DNA-formamidopyrimidine glycosylase-like protein [K05522; EC 3.2.2.-, 4.2.99.18]
  alkA (Rta_15410): Candidate DNA glycosylase [K01247; EC 3.2.2.21]
  Rta_10950: fusion protein AdaA/AlkA : methylphosphotriester-DNA alkyltransferase and transcriptional regulator; DNA-3-methyladenine-glycosylase II-like protein [K13529; EC 3.2.2.21]
  Rta_00380: uracil-DNA glycosylase protein-like protein [K21929; EC 3.2.2.27]
  Rta_36675: Conserved hypothetical protein [K21929; EC 3.2.2.27]
  xthC (Rta_03890): Candidate exodeoxyribonuclease III [K01142; EC 3.1.11.2]
  xthA (Rta_14470): Candidate exodeoxyribonuclease III [K01142; EC 3.1.11.2]
  xthB (Rta_20710): Candidate exodeoxyribonuclease III [K01142; EC 3.1.11.2]
  polA (Rta_12840): Candidate DNA polymerase I [K02335; EC 2.7.7.7]
  recJ (Rta_32070): Candidate single-stranded DNA-specific exonuclease [K07462; EC 3.1.-.-]
  ligC (Rta_20930): Candidate DNA ligase (NAD+) [K01972; EC 6.5.1.2]
